Methionine--tRNA ligase, cytoplasmic (MARS, UniProt Q2T9L8)

Organism: Bos taurus
EC: 6.1.1.10

Function
Catalyzes the specific attachment of an amino acid to its cognate tRNA in a 2 step reaction: the amino acid (AA) is first activated by ATP to form AA-AMP and then transferred to the acceptor end of the tRNA.

Reactions catalysed
Selenomethionine + Adenosine triphosphate + tRNA(Met) => Selenomethionyl-tRNA(Met) + Adenosine monophosphate + Pyrophosphate
L-Methionine + Adenosine triphosphate + tRNA(Met) => L-Methionyl-tRNA(Met) + Adenosine monophosphate + Pyrophosphate